Pathway: Valine, leucine and isoleucine degradation - Streptomyces poriferorum
KEGG pathway spof00280
Organism: Streptomyces poriferorum (Prokaryotes > Bacteria > Actinomycetota > Streptomyces)
The steps and any description are KEGG's general ones. This genome's genes are matched to them by orthology.
Class: Metabolism > Amino acid metabolism

Propanoyl-CoA metabolism, propanoyl-CoA => succinyl-CoA (module M00741, complete in this genome)
(1) Propanoyl-CoA => (S)-Methylmalonyl-CoA. ATP + Propanoyl-CoA + HCO3- <=> ADP + Orthophosphate + (S)-Methylmalonyl-CoA (R01859, EC 6.4.1.3). Catalysed by acetyl-CoA/propionyl-CoA/long-chain acyl-CoA carboxylase, biotin carboxylase, biotin carboxyl carrier protein: P8A21_25130; propionyl-CoA/long-chain acyl-CoA carboxylase carboxyl transferase subunit: P8A21_25155; acyl-CoA carboxylase epsilon subunit: P8A21_25150.
(2) (S)-Methylmalonyl-CoA <=> (R)-Methylmalonyl-CoA. (R)-Methylmalonyl-CoA <=> (S)-Methylmalonyl-CoA (R02765, EC 5.1.99.1). Catalysed by methylmalonyl-CoA/ethylmalonyl-CoA epimerase: mce (P8A21_27615).
(3) (R)-Methylmalonyl-CoA <=> Succinyl-CoA (R00833, EC 5.4.99.2). Catalysed by methylmalonyl-CoA mutase: mutA (P8A21_01430), scpA (P8A21_01435); methylmalonyl-CoA mutase, N-terminal domain: P8A21_24815.

Leucine degradation, leucine => acetoacetate + acetyl-CoA (module M00036, partly present)
(1) L-Leucine <=> 4-Methyl-2-oxopentanoate. L-Leucine + 2-Oxoglutarate <=> 4-Methyl-2-oxopentanoate + L-Glutamate (R01090, EC 2.6.1.42). Catalysed by branched-chain amino acid aminotransferase: P8A21_06730, P8A21_28405.
(2) 4-Methyl-2-oxopentanoate + Enzyme N6-(lipoyl)lysine => [Dihydrolipoyllysine-residue (2-methylpropanoyl)transferase] S-(3-methylbutanoyl)dihydrolipoyllysine. 4-Methyl-2-oxopentanoate + Thiamin diphosphate <=> 3-Methyl-1-hydroxybutyl-ThPP + CO2 (R07601, EC 1.2.4.4). Catalysed by 2-oxoisovalerate dehydrogenase E1 component subunit alpha: pdhA (P8A21_19245), pdhA (P8A21_19330); 2-oxoisovalerate dehydrogenase E1 component subunit beta: P8A21_19240, P8A21_19325. Then: 3-Methyl-1-hydroxybutyl-ThPP + Enzyme N6-(lipoyl)lysine <=> [Dihydrolipoyllysine-residue (2-methylpropanoyl)transferase] S-(3-methylbutanoyl)dihydrolipoyllysine + Thiamin diphosphate (R07602, EC 1.2.4.4). Catalysed by 2-oxoisovalerate dehydrogenase E1 component subunit alpha: pdhA; 2-oxoisovalerate dehydrogenase E1 component subunit beta: P8A21_19240, P8A21_19325.
(3) [Dihydrolipoyllysine-residue (2-methylpropanoyl)transferase] S-(3-methylbutanoyl)dihydrolipoyllysine => 3-Methylbutanoyl-CoA + Enzyme N6-(dihydrolipoyl)lysine. 3-Methylbutanoyl-CoA + Enzyme N6-(dihydrolipoyl)lysine <=> CoA + [Dihydrolipoyllysine-residue (2-methylpropanoyl)transferase] S-(3-methylbutanoyl)dihydrolipoyllysine (R04097, EC 2.3.1.168). Catalysed by 2-oxoisovalerate dehydrogenase E2 component (dihydrolipoyl transacylase): P8A21_19235, P8A21_19320.
(4) Enzyme N6-(dihydrolipoyl)lysine => Enzyme N6-(lipoyl)lysine. Enzyme N6-(dihydrolipoyl)lysine + NAD+ <=> Enzyme N6-(lipoyl)lysine + NADH + H+ (R07618, EC 1.8.1.4). Catalysed by dihydrolipoyl dehydrogenase: lpdA (P8A21_10450).
(5) From the product of step 3: 3-Methylbutanoyl-CoA => 3-Methylcrotonyl-CoA. 3-Methylbutanoyl-CoA + FAD <=> 3-Methylcrotonyl-CoA + FADH2 (R04095, EC 1.3.8.7). Catalysed by acyl-CoA dehydrogenase: P8A21_07725.
(6) 3-Methylcrotonyl-CoA => 3-Methylglutaconyl-CoA. ATP + 3-Methylcrotonyl-CoA + HCO3- <=> ADP + Orthophosphate + 3-Methylglutaconyl-CoA (R04138, EC 6.4.1.4). Catalysed by 3-methylcrotonyl-CoA carboxylase alpha subunit: P8A21_13375; 3-methylcrotonyl-CoA carboxylase beta subunit: P8A21_13370.
(7) 3-Methylglutaconyl-CoA <=> (S)-3-Hydroxy-3-methylglutaryl-CoA. Reaction R02085. No gene is listed for this step.
(8) (S)-3-Hydroxy-3-methylglutaryl-CoA => Acetoacetate. (S)-3-Hydroxy-3-methylglutaryl-CoA <=> Acetyl-CoA + Acetoacetate (R01360, EC 4.1.3.4). Catalysed by hydroxymethylglutaryl-CoA lyase: P8A21_13380, P8A21_33445.

Further reactions
  3-Methyl-2-oxobutanoic acid + Thiamin diphosphate => 2-Methyl-1-hydroxypropyl-ThPP. 3-Methyl-2-oxobutanoic acid + Thiamin diphosphate <=> 2-Methyl-1-hydroxypropyl-ThPP + CO2 (R07599, EC 1.2.4.4). Catalysed by 2-oxoisovalerate dehydrogenase E1 component subunit alpha: pdhA; 2-oxoisovalerate dehydrogenase E1 component subunit beta: P8A21_19240, P8A21_19325.
  2-Methyl-1-hydroxypropyl-ThPP + Enzyme N6-(lipoyl)lysine <=> [Dihydrolipoyllysine-residue (2-methylpropanoyl)transferase] S-(2-methylpropanoyl)dihydrolipoyllysine + Thiamin diphosphate (R07600, EC 1.2.4.4). Catalysed by 2-oxoisovalerate dehydrogenase E1 component subunit alpha: pdhA; 2-oxoisovalerate dehydrogenase E1 component subunit beta: P8A21_19240, P8A21_19325.
  (S)-3-Methyl-2-oxopentanoic acid + Thiamin diphosphate => 2-Methyl-1-hydroxybutyl-ThPP. (S)-3-Methyl-2-oxopentanoic acid + Thiamin diphosphate <=> 2-Methyl-1-hydroxybutyl-ThPP + CO2 (R07603, EC 1.2.4.4). Catalysed by 2-oxoisovalerate dehydrogenase E1 component subunit alpha: pdhA; 2-oxoisovalerate dehydrogenase E1 component subunit beta: P8A21_19240, P8A21_19325.
  Enzyme N6-(lipoyl)lysine + 2-Methyl-1-hydroxybutyl-ThPP => [Dihydrolipoyllysine-residue (2-methylpropanoyl)transferase] S-(2-methylbutanoyl)dihydrolipoyllysine + Thiamin diphosphate. 2-Methyl-1-hydroxybutyl-ThPP + Enzyme N6-(lipoyl)lysine <=> [Dihydrolipoyllysine-residue (2-methylpropanoyl)transferase] S-(2-methylbutanoyl)dihydrolipoyllysine + Thiamin diphosphate (R07604, EC 1.2.4.4). Catalysed by 2-oxoisovalerate dehydrogenase E1 component subunit alpha: pdhA; 2-oxoisovalerate dehydrogenase E1 component subunit beta: P8A21_19240, P8A21_19325.
  [Dihydrolipoyllysine-residue (2-methylpropanoyl)transferase] S-(2-methylbutanoyl)dihydrolipoyllysine => (S)-2-Methylbutanoyl-CoA + Enzyme N6-(dihydrolipoyl)lysine. (S)-2-Methylbutanoyl-CoA + Enzyme N6-(dihydrolipoyl)lysine <=> CoA + [Dihydrolipoyllysine-residue (2-methylpropanoyl)transferase] S-(2-methylbutanoyl)dihydrolipoyllysine (R03174, EC 2.3.1.168). Catalysed by 2-oxoisovalerate dehydrogenase E2 component (dihydrolipoyl transacylase): P8A21_19235, P8A21_19320.
  (S)-2-Methylbutanoyl-CoA => 2-Methylbut-2-enoyl-CoA. (S)-2-Methylbutanoyl-CoA + Acceptor <=> 2-Methylbut-2-enoyl-CoA + Reduced acceptor (R03172, EC 1.3.8.5, 1.3.8.7). Catalysed by acyl-CoA dehydrogenase: P8A21_07725; short-chain 2-methylacyl-CoA dehydrogenase: P8A21_13385.
  2-Methylbut-2-enoyl-CoA => (2S,3S)-3-Hydroxy-2-methylbutanoyl-CoA. (2S,3S)-3-Hydroxy-2-methylbutanoyl-CoA <=> 2-Methylbut-2-enoyl-CoA + H2O (R04204, EC 4.2.1.17). Catalysed by enoyl-CoA hydratase: P8A21_28020; 3-hydroxyacyl-CoA dehydrogenase / enoyl-CoA hydratase / 3-hydroxybutyryl-CoA epimerase: P8A21_35175.
  (2S,3S)-3-Hydroxy-2-methylbutanoyl-CoA <=> 2-Methylacetoacetyl-CoA. (2S,3S)-3-Hydroxy-2-methylbutanoyl-CoA + NAD+ <=> 2-Methylacetoacetyl-CoA + NADH + H+ (R04203, EC 1.1.1.35). Catalysed by 3-hydroxyacyl-CoA dehydrogenase / enoyl-CoA hydratase / 3-hydroxybutyryl-CoA epimerase: P8A21_35175.
  2-Methylacetoacetyl-CoA => Propanoyl-CoA + Acetyl-CoA. Propanoyl-CoA + Acetyl-CoA <=> CoA + 2-Methylacetoacetyl-CoA (R00927, EC 2.3.1.16). Catalysed by acetyl-CoA acyltransferase: P8A21_05405, P8A21_05550, P8A21_11225, P8A21_11460, P8A21_31275.
  Acetyl-CoA <=> Acetoacetyl-CoA. 2 Acetyl-CoA <=> CoA + Acetoacetyl-CoA (R00238, EC 2.3.1.16, 2.3.1.9). Catalysed by acetyl-CoA C-acetyltransferase: P8A21_01065, P8A21_15125, P8A21_16855, P8A21_27620, P8A21_31765, P8A21_35170; acetyl-CoA acyltransferase: P8A21_05405, P8A21_05550, P8A21_11225, P8A21_11460, P8A21_31275.
  [Dihydrolipoyllysine-residue (2-methylpropanoyl)transferase] S-(2-methylpropanoyl)dihydrolipoyllysine => 2-Methylpropanoyl-CoA + Enzyme N6-(dihydrolipoyl)lysine. 2-Methylpropanoyl-CoA + Enzyme N6-(dihydrolipoyl)lysine <=> CoA + [Dihydrolipoyllysine-residue (2-methylpropanoyl)transferase] S-(2-methylpropanoyl)dihydrolipoyllysine (R02662, EC 2.3.1.168). Catalysed by 2-oxoisovalerate dehydrogenase E2 component (dihydrolipoyl transacylase): P8A21_19235, P8A21_19320.
  2-Methylpropanoyl-CoA => 2-Methylprop-2-enoyl-CoA. 2-Methylpropanoyl-CoA + Acceptor <=> 2-Methylprop-2-enoyl-CoA + Reduced acceptor (R02661, EC 1.3.8.5, 1.3.8.7). Catalysed by acyl-CoA dehydrogenase: P8A21_07725; short-chain 2-methylacyl-CoA dehydrogenase: P8A21_13385.
  2-Methylprop-2-enoyl-CoA => (S)-3-Hydroxyisobutyryl-CoA. 2-Methylprop-2-enoyl-CoA + H2O <=> (S)-3-Hydroxyisobutyryl-CoA (R04224, EC 4.2.1.17). Catalysed by enoyl-CoA hydratase: P8A21_28020; 3-hydroxyacyl-CoA dehydrogenase / enoyl-CoA hydratase / 3-hydroxybutyryl-CoA epimerase: P8A21_35175.
  (S)-3-Hydroxyisobutyrate <=> (S)-Methylmalonate semialdehyde. (S)-3-Hydroxyisobutyrate + NAD+ <=> (S)-Methylmalonate semialdehyde + NADH + H+ (R05066, EC 1.1.1.31). Catalysed by 3-hydroxyisobutyrate dehydrogenase: P8A21_01625.
  (S)-Methylmalonate semialdehyde => Methylmalonate. (S)-Methylmalonate semialdehyde + NAD+ + H2O <=> Methylmalonate + NADH + H+ (R03869, EC 1.2.1.3). Catalysed by aldehyde dehydrogenase (NAD+): P8A21_04680, P8A21_06305, P8A21_07820, P8A21_11400, P8A21_17835, P8A21_25085.
  Methylmalonate => (R)-Methylmalonyl-CoA. Methylmalonate + CoA + ATP <=> (R)-Methylmalonyl-CoA + AMP + Diphosphate (R03383, EC 6.2.1.-). Catalysed by malonyl-CoA/methylmalonyl-CoA synthetase: P8A21_11945.
  3-Methylcrotonyl-CoA <=> 3-Hydroxyisovaleryl-CoA. 3-Hydroxyisovaleryl-CoA <=> 3-Methylcrotonyl-CoA + H2O (R04137, EC 4.2.1.17). Catalysed by enoyl-CoA hydratase: P8A21_28020; 3-hydroxyacyl-CoA dehydrogenase / enoyl-CoA hydratase / 3-hydroxybutyryl-CoA epimerase: P8A21_35175.
  Acetoacetate <=> Acetoacetyl-CoA. Succinyl-CoA + Acetoacetate <=> Succinate + Acetoacetyl-CoA (R00410, EC 2.8.3.5). Catalysed by 3-oxoacid CoA-transferase subunit A: P8A21_37630; 3-oxoacid CoA-transferase subunit B: P8A21_37635.
  Acetoacetate => Acetoacetyl-CoA. ATP + Acetoacetate + CoA <=> AMP + Diphosphate + Acetoacetyl-CoA (R01357, EC 6.2.1.16). Catalysed by acetoacetyl-CoA synthetase: P8A21_05830.
  L-Valine <=> 3-Methyl-2-oxobutanoic acid. L-Valine + 2-Oxoglutarate <=> 3-Methyl-2-oxobutanoic acid + L-Glutamate (R01214, EC 2.6.1.42). Catalysed by branched-chain amino acid aminotransferase: P8A21_06730, P8A21_28405.
  L-Valine <=> 3-Methyl-2-oxobutanoic acid. L-Valine + H2O + NAD+ <=> 3-Methyl-2-oxobutanoic acid + Ammonia + NADH + H+ (R01434, EC 1.4.1.23). Catalysed by valine dehydrogenase (NAD+): P8A21_20730.
  2-Methyl-3-oxopropanoate => Propanoyl-CoA. 2-Methyl-3-oxopropanoate + CoA + NAD+ <=> Propanoyl-CoA + CO2 + NADH + H+ (R00922, EC 1.2.1.27). Catalysed by malonate-semialdehyde dehydrogenase (acetylating) / methylmalonate-semialdehyde dehydrogenase: mmsA (P8A21_13125).
  L-Isoleucine <=> (S)-3-Methyl-2-oxopentanoic acid. L-Isoleucine + 2-Oxoglutarate <=> (S)-3-Methyl-2-oxopentanoic acid + L-Glutamate (R02199, EC 2.6.1.42). Catalysed by branched-chain amino acid aminotransferase: P8A21_06730, P8A21_28405.
  L-3-Aminoisobutanoate <=> (S)-Methylmalonate semialdehyde. L-3-Aminoisobutanoate + 2-Oxoglutarate <=> (S)-Methylmalonate semialdehyde + L-Glutamate (R04188, EC 2.6.1.22). Catalysed by 4-aminobutyrate aminotransferase / (S)-3-amino-2-methylpropionate transaminase / 5-aminovalerate transaminase: gabT (P8A21_29325).

Modules complete in this genome
  Propanoyl-CoA metabolism, propanoyl-CoA => succinyl-CoA (M00741)
